Pathway: Pyrimidine metabolism - Dickeya fangzhongdai DSM 101947
KEGG pathway dfn00240
Organism: Dickeya fangzhongdai DSM 101947 (Prokaryotes > Bacteria > Enterobacteria > Dickeya)
Projected from a reference pathway through KEGG orthologs, so not all of it need apply to this organism.
Class: Metabolism > Nucleotide metabolism

## De novo pyrimidine biosynthesis, glutamine (+ PRPP) => UMP (module M00051, complete in this genome)
(1) L-Glutamine => Carbamoyl phosphate. 2 ATP + L-Glutamine + HCO3- + H2O <=> 2 ADP + Orthophosphate + L-Glutamate + Carbamoyl phosphate (R00575, EC 6.3.5.5). Catalysed by carbamoyl-phosphate synthase large subunit: carB (CVE23_19150); carbamoyl-phosphate synthase small subunit: CVE23_19155.
(2) Carbamoyl phosphate => N-Carbamoyl-L-aspartate. Carbamoyl phosphate + L-Aspartate <=> Orthophosphate + N-Carbamoyl-L-aspartate (R01397, EC 2.1.3.2). Catalysed by aspartate carbamoyltransferase catalytic subunit: CVE23_02075; aspartate carbamoyltransferase regulatory subunit: CVE23_02070.
(3) N-Carbamoyl-L-aspartate <=> (S)-Dihydroorotate. (S)-Dihydroorotate + H2O <=> N-Carbamoyl-L-aspartate (R01993, EC 3.5.2.3). Catalysed by dihydroorotase: CVE23_13915.
(4) (S)-Dihydroorotate <=> Orotate. (S)-Dihydroorotate + Quinone <=> Orotate + Hydroquinone (R01868, EC 1.3.5.2). Catalysed by dihydroorotate dehydrogenase: CVE23_13600, CVE23_18625.
(5) Orotate + 5-Phospho-alpha-D-ribose 1-diphosphate <=> Orotidine 5'-phosphate. Orotidine 5'-phosphate + Diphosphate <=> Orotate + 5-Phospho-alpha-D-ribose 1-diphosphate (R01870, EC 2.4.2.10). Catalysed by orotate phosphoribosyltransferase: CVE23_00780, pyrE (CVE23_18630).
(6) Orotidine 5'-phosphate => UMP. Orotidine 5'-phosphate <=> UMP + CO2 (R00965, EC 4.1.1.23). Catalysed by orotidine-5'-phosphate decarboxylase: CVE23_13185.

## Pyrimidine deoxyribonucleotide biosynthesis, UDP => dTTP (module M00938, complete in this genome)
(1) UDP => dUDP. dUDP + Thioredoxin disulfide + H2O <=> Thioredoxin + UDP (R02018, EC 1.17.4.1). Catalysed by ribonucleoside-diphosphate reductase alpha chain: CVE23_06255, CVE23_16885; ribonucleoside-diphosphate reductase beta chain: CVE23_06250, nrdF (CVE23_16890).
(2) dUDP <=> dUTP. ATP + dUDP <=> ADP + dUTP (R02331, EC 2.7.4.6). Catalysed by nucleoside-diphosphate kinase: CVE23_16325.
(3) dUTP => dUMP. dUTP + H2O <=> dUMP + Diphosphate (R02100, EC 3.6.1.23). Catalysed by dUTP diphosphatase: CVE23_00790.
(4) dUMP => dTMP. dUMP + 5,10-Methylenetetrahydrofolate <=> Dihydrofolate + dTMP (R02101, EC 2.1.1.45). Catalysed by thymidylate synthase: CVE23_05215.
(5) dTMP => dTDP. ATP + dTMP <=> ADP + dTDP (R02094, EC 2.7.4.9). Catalysed by dTMP kinase: CVE23_13840.
(6) dTDP <=> dTTP. ATP + dTDP <=> ADP + dTTP (R02093, EC 2.7.4.6). Catalysed by nucleoside-diphosphate kinase: CVE23_16325.

## Pyrimidine ribonucleotide biosynthesis, UMP => UDP/UTP,CDP/CTP (module M00052, complete in this genome)
(1) UMP <=> UDP. ATP + UMP <=> ADP + UDP (R00158, EC 2.7.4.22). Catalysed by uridylate kinase: CVE23_05385.
(2) UDP <=> UTP. ATP + UDP <=> ADP + UTP (R00156, EC 2.7.4.6). Catalysed by nucleoside-diphosphate kinase: CVE23_16325.
(3) UTP => CTP. ATP + UTP + Ammonia <=> ADP + Orthophosphate + CTP (R00571, EC 6.3.4.2). Catalysed by CTP synthase: pyrG (CVE23_17745). Alternatively: ATP + UTP + L-Glutamine + H2O <=> ADP + Orthophosphate + CTP + L-Glutamate (R00573, EC 6.3.4.2). Catalysed by CTP synthase: pyrG.
(4) CTP <=> CDP. ATP + CDP <=> ADP + CTP (R00570, EC 2.7.4.6). Catalysed by nucleoside-diphosphate kinase: CVE23_16325.

## Deoxyribonucleotide biosynthesis, ADP/GDP/CDP/UDP => dATP/dGTP/dCTP/dUTP (module M00053, complete in this genome)
(1) ADP => dADP. dADP + Thioredoxin disulfide + H2O <=> Thioredoxin + ADP (R02017, EC 1.17.4.1). Catalysed by ribonucleoside-diphosphate reductase alpha chain: CVE23_06255, CVE23_16885; ribonucleoside-diphosphate reductase beta chain: CVE23_06250, nrdF.
(2) dADP => dATP. ATP + dADP <=> ADP + dATP (R01137, EC 2.7.4.6). Catalysed by nucleoside-diphosphate kinase: CVE23_16325.
(3) New starting compound: GDP => dGDP. dGDP + Thioredoxin disulfide + H2O <=> GDP + Thioredoxin (R02019, EC 1.17.4.1). Catalysed by ribonucleoside-diphosphate reductase alpha chain: CVE23_06255, CVE23_16885; ribonucleoside-diphosphate reductase beta chain: CVE23_06250, nrdF.
(4) dGDP => dGTP. ATP + dGDP <=> ADP + dGTP (R01857, EC 2.7.4.6). Catalysed by nucleoside-diphosphate kinase: CVE23_16325.
(5) New starting compound: CDP => dCDP. dCDP + Thioredoxin disulfide + H2O <=> Thioredoxin + CDP (R02024, EC 1.17.4.1). Catalysed by ribonucleoside-diphosphate reductase alpha chain: CVE23_06255, CVE23_16885; ribonucleoside-diphosphate reductase beta chain: CVE23_06250, nrdF.
(6) dCDP <=> dCTP. ATP + dCDP <=> ADP + dCTP (R02326, EC 2.7.4.6). Catalysed by nucleoside-diphosphate kinase: CVE23_16325.
(7) New starting compound: UDP => dUDP. Reaction R02018 (CVE23_06255, CVE23_16885, CVE23_06250, nrdF), as in step 1 of module M00938.
(8) dUDP <=> dUTP. Reaction R02331 (CVE23_16325), as in step 2 of module M00938.

## Further reactions
3-Oxopropanoate => 3-Hydroxypropanoate. 3-Hydroxypropanoate + NADP+ <=> 3-Oxopropanoate + NADPH + H+ (R09289, EC 1.1.1.-). Catalysed by 3-hydroxy acid dehydrogenase / malonic semialdehyde reductase: CVE23_11230.
Uracil => UMP. UMP + Diphosphate <=> Uracil + 5-Phospho-alpha-D-ribose 1-diphosphate (R00966, EC 2.4.2.9). Catalysed by uracil phosphoribosyltransferase: CVE23_06420.
UMP => Uridine. UMP + H2O <=> Uridine + Orthophosphate (R00963, EC 3.1.3.5). Catalysed by 5'-nucleotidase / UDP-sugar diphosphatase: ushA (CVE23_06190).
Uridine => UMP. ATP + Uridine <=> ADP + UMP (R00964, EC 2.7.1.48). Catalysed by uridine kinase: CVE23_07105.
Uracil <=> Pseudouridine 5'-phosphate. Uracil + D-Ribose 5-phosphate <=> Pseudouridine 5'-phosphate + H2O (R01055, EC 4.2.1.70). Catalysed by pseudouridylate synthase: CVE23_00455.
UMP => Uracil. UMP + H2O <=> Uracil + D-Ribose 5-phosphate (R12955, EC 3.2.2.10). Catalysed by pyrimidine/purine-5'-nucleotide nucleosidase: CVE23_05330.
Uridine => UMP. UTP + Uridine <=> UDP + UMP (R00967). Catalysed by uridine kinase: CVE23_07105.
Uridine => UMP. GTP + Uridine <=> GDP + UMP (R00968, EC 2.7.1.48). Catalysed by uridine kinase: CVE23_07105.
Uridine => UMP. ITP + Uridine <=> IDP + UMP (R00970). Catalysed by uridine kinase: CVE23_07105.
Uridine => Uracil. Uridine + H2O <=> Uracil + D-Ribose (R01080, EC 3.2.2.3, 3.2.2.8). Catalysed by non-specific riboncleoside hydrolase: CVE23_19165.
Uridine <=> Uracil. Uridine + Orthophosphate <=> Uracil + alpha-D-Ribose 1-phosphate (R01876, EC 2.4.2.2, 2.4.2.3). Catalysed by uridine phosphorylase: CVE23_00945; purine/pyrimidine-nucleoside phosphorylase: CVE23_05740.
Uridine => UMP. dGTP + Uridine <=> dGDP + UMP (R01880). Catalysed by uridine kinase: CVE23_07105.
Uridine => UMP. dTTP + Uridine <=> dTDP + UMP (R02097). Catalysed by uridine kinase: CVE23_07105.
Uridine => UMP. dCTP + Uridine <=> dCDP + UMP (R02327). Catalysed by uridine kinase: CVE23_07105.
Uridine => UMP. dUTP + Uridine <=> dUDP + UMP (R02332). Catalysed by uridine kinase: CVE23_07105.
dUMP => dUDP. ATP + dUMP <=> ADP + dUDP (R02098, EC 2.7.4.9). Catalysed by dTMP kinase: CVE23_13840.
dUMP => Deoxyuridine. dUMP + H2O <=> Deoxyuridine + Orthophosphate (R02102, EC 3.1.3.5, 3.1.3.89). Catalysed by 5'-deoxynucleotidase: CVE23_14775; 5'-nucleotidase / UDP-sugar diphosphatase: ushA.
Deoxyuridine => dUMP. ATP + Deoxyuridine <=> ADP + dUMP (R02099, EC 2.7.1.21). Catalysed by thymidine kinase: CVE23_10900.
Deoxyuridine <=> Uracil. Deoxyuridine + Orthophosphate <=> Uracil + 2-Deoxy-D-ribose 1-phosphate (R02484, EC 2.4.2.3, 2.4.2.4). Catalysed by uridine phosphorylase: CVE23_00945; thymidine phosphorylase: deoA (CVE23_03675).
dTMP => Thymidine. dTMP + H2O <=> Thymidine + Orthophosphate (R01569, EC 3.1.3.5, 3.1.3.89). Catalysed by 5'-deoxynucleotidase: CVE23_14775; 5'-nucleotidase / UDP-sugar diphosphatase: ushA.
Thymidine => dTMP. ATP + Thymidine <=> ADP + dTMP (R01567, EC 2.7.1.21). Catalysed by thymidine kinase: CVE23_10900.
dTMP => Thymine. dTMP + H2O <=> Thymine + 2-Deoxy-D-ribose 1-phosphate (R12956, EC 3.2.2.10). Catalysed by pyrimidine/purine-5'-nucleotide nucleosidase: CVE23_05330.
Thymidine <=> Thymine + 2-Deoxy-D-ribose 1-phosphate. Thymidine + Orthophosphate <=> Thymine + 2-Deoxy-D-ribose 1-phosphate (R01570, EC 2.4.2.2, 2.4.2.4). Catalysed by thymidine phosphorylase: deoA; purine/pyrimidine-nucleoside phosphorylase: CVE23_05740.
dTTP => dTMP. dTTP + H2O <=> dTMP + Diphosphate (R11323, EC 3.6.1.9, 3.6.1.-). Catalysed by nucleoside triphosphate diphosphatase: CVE23_17750; nucleoside triphosphate pyrophosphatase: CVE23_01490.
UTP => UMP. UTP + H2O <=> UMP + Diphosphate (R00662, EC 3.6.1.9, 3.6.1.-). Catalysed by nucleoside triphosphate diphosphatase: CVE23_17750; nucleoside triphosphate pyrophosphatase: CVE23_01490.
UTP => dUTP. UTP + Formate <=> dUTP + CO2 + H2O (R11635, EC 1.1.98.6). Catalysed by ribonucleoside-triphosphate reductase (formate): CVE23_01985.
CTP => CMP. CTP + H2O <=> CMP + Diphosphate (R00515, EC 3.6.1.9, 3.6.1.-). Catalysed by nucleoside triphosphate diphosphatase: CVE23_17750; nucleoside triphosphate pyrophosphatase: CVE23_01490.
CMP => Cytosine. CMP + H2O <=> Cytosine + D-Ribose 5-phosphate (R00510, EC 3.2.2.10). Catalysed by pyrimidine/purine-5'-nucleotide nucleosidase: CVE23_05330.
Cytosine => Uracil. Cytosine + H2O <=> Uracil + Ammonia (R00974, EC 3.5.4.1). Catalysed by cytosine/creatinine deaminase: CVE23_18020.
Cytosine <=> Cytidine. Cytidine + Orthophosphate <=> Cytosine + alpha-D-Ribose 1-phosphate (R02296, EC 2.4.2.2). Catalysed by purine/pyrimidine-nucleoside phosphorylase: CVE23_05740.
Cytidine => CMP. ATP + Cytidine <=> ADP + CMP (R00513, EC 2.7.1.48). Catalysed by uridine kinase: CVE23_07105.
CMP => Cytidine. CMP + H2O <=> Cytidine + Orthophosphate (R00511, EC 3.1.3.5). Catalysed by 5'-nucleotidase / UDP-sugar diphosphatase: ushA.
Cytidine => CMP. UTP + Cytidine <=> UDP + CMP (R00516). Catalysed by uridine kinase: CVE23_07105.
CMP <=> CDP. ATP + CMP <=> ADP + CDP (R00512, EC 2.7.4.25). Catalysed by CMP/dCMP kinase: CVE23_10075.
dCMP => Deoxycytidine. dCMP + H2O <=> Deoxycytidine + Orthophosphate (R01664, EC 3.1.3.5, 3.1.3.89). Catalysed by 5'-deoxynucleotidase: CVE23_14775; 5'-nucleotidase / UDP-sugar diphosphatase: ushA.
dCMP <=> dCDP. ATP + dCMP <=> ADP + dCDP (R01665, EC 2.7.4.25). Catalysed by CMP/dCMP kinase: CVE23_10075.
2'-Deoxy-5-hydroxymethylcytidine-5'-diphosphate => 2'-Deoxy-5-hydroxymethylcytidine-5'-triphosphate. 2'-Deoxy-5-hydroxymethylcytidine-5'-diphosphate + ATP <=> 2'-Deoxy-5-hydroxymethylcytidine-5'-triphosphate + ADP (R00139, EC 2.7.4.6). Catalysed by nucleoside-diphosphate kinase: CVE23_16325.
Deoxycytidine => Deoxyuridine. Deoxycytidine + H2O <=> Deoxyuridine + Ammonia (R02485, EC 3.5.4.5). Catalysed by cytidine deaminase: CVE23_08945.
dCTP => dUTP. dCTP + H2O <=> dUTP + Ammonia (R02325, EC 3.5.4.13). Catalysed by dCTP deaminase: CVE23_07110.
Cytidine => CMP. GTP + Cytidine <=> GDP + CMP (R00517, EC 2.7.1.48). Catalysed by uridine kinase: CVE23_07105.
Cytidine => CMP. dATP + Cytidine <=> dADP + CMP (R01548). Catalysed by uridine kinase: CVE23_07105.
Cytidine => Uridine. Cytidine + H2O <=> Uridine + Ammonia (R01878, EC 3.5.4.5). Catalysed by cytidine deaminase: CVE23_08945.
Cytidine => CMP. dGTP + Cytidine <=> dGDP + CMP (R02091). Catalysed by uridine kinase: CVE23_07105.
Cytidine => Cytosine. Cytidine + H2O <=> Cytosine + D-Ribose (R02137, EC 3.2.2.8). Catalysed by non-specific riboncleoside hydrolase: CVE23_19165.
Cytidine => CMP. dCTP + Cytidine <=> dCDP + CMP (R02371). Catalysed by uridine kinase: CVE23_07105.
Cytidine => CMP. dUTP + Cytidine <=> dUDP + CMP (R02372). Catalysed by uridine kinase: CVE23_07105.
CTP => dCTP. CTP + Formate <=> dCTP + CO2 + H2O (R11636, EC 1.1.98.6). Catalysed by ribonucleoside-triphosphate reductase (formate): CVE23_01985.
5-Methylcytosine => Thymine. 5-Methylcytosine + H2O <=> Thymine + Ammonia (R01411, EC 3.5.4.1). Catalysed by cytosine/creatinine deaminase: CVE23_18020.
2',3'-Cyclic UMP => 3'-UMP. 2',3'-Cyclic UMP + H2O <=> 3'-UMP (R03538, EC 3.1.4.16). Catalysed by 2',3'-cyclic-nucleotide 2'-phosphodiesterase / 3'-nucleotidase: cpdB (CVE23_17925).
3'-UMP => Uridine. 3'-UMP + H2O <=> Uridine + Orthophosphate (R01877, EC 3.1.3.6). Catalysed by 2',3'-cyclic-nucleotide 2'-phosphodiesterase / 3'-nucleotidase: cpdB.
2',3'-Cyclic CMP => 3'-CMP. 2',3'-Cyclic CMP + H2O <=> 3'-CMP (R03929, EC 3.1.4.16). Catalysed by 2',3'-cyclic-nucleotide 2'-phosphodiesterase / 3'-nucleotidase: cpdB.
3'-CMP => Cytidine. 3'-CMP + H2O <=> Cytidine + Orthophosphate (R02370, EC 3.1.3.6). Catalysed by 2',3'-cyclic-nucleotide 2'-phosphodiesterase / 3'-nucleotidase: cpdB.

## Compounds on the reference map, across all species
UDP; DNA; RNA; CMP; CTP; L-Glutamine; UTP; Urea; beta-Alanine; UMP; Uracil; CDP; 5-Phospho-alpha-D-ribose 1-diphosphate; Carbamoyl phosphate; Thymine; Thymidine; 3-Oxopropanoate; dCMP; Orotate; Uridine; (S)-Dihydroorotate; dTDP; dTMP; dUMP; Cytosine; Malonate; 5,6-Dihydrouracil; N-Carbamoyl-L-aspartate; dCTP; dTTP; dUTP; Cytidine; Deoxyuridine; 2-Deoxy-D-ribose 1-phosphate; dCDP; Barbiturate; Deoxycytidine; 3',5'-Cyclic CMP; 3-Hydroxypropanoate; Orotidine 5'-phosphate; Pseudouridine 5'-phosphate; (R)-3-Amino-2-methylpropanoate; dUDP; 3'-UMP; Carbamate; Pseudouridine; Methylmalonate; 2',3'-Cyclic CMP; 2',3'-Cyclic UMP; 5-Methylcytosine; 3-Ureidopropionate; 5-Hydroxymethyldeoxycytidylate; 5-Methylbarbiturate; 3'-CMP; P1,P4-Bis(5'-uridyl) tetraphosphate; 2'-Deoxy-5-hydroxymethylcytidine-5'-diphosphate; 2'-Deoxy-5-hydroxymethylcytidine-5'-triphosphate; 3-Oxo-3-ureidopropanoate; (Z)-3-Ureidoacrylate peracid; (Z)-3-Peroxyaminoacrylate; Aminoacrylate; Ureidoacrylate; 3-Oxo-3-ureidoisobutyrate; (R)-5,6-Dihydrothymine; (R)-3-Ureidoisobutyrate; 3',5'-Cyclic UMP

## Modules complete in this genome
De novo pyrimidine biosynthesis, glutamine (+ PRPP) => UMP (M00051)
Pyrimidine ribonucleotide biosynthesis, UMP => UDP/UTP,CDP/CTP (M00052)
Deoxyribonucleotide biosynthesis, ADP/GDP/CDP/UDP => dATP/dGTP/dCTP/dUTP (M00053)
Pyrimidine deoxyribonucleotide biosynthesis, UDP => dTTP (M00938)

## Related pathways
Pentose phosphate pathway; Arginine biosynthesis; Alanine, aspartate and glutamate metabolism; Valine, leucine and isoleucine degradation; beta-Alanine metabolism
